# Non-homologous end-joining - Tessaracoccus defluvii
KEGG pathway tdf03450
Organism: Tessaracoccus defluvii (Prokaryotes > Bacteria > Actinomycetota > Tessaracoccus)
Derived from the reference map by orthology, which does not show that the pathway is active here.
Class: Genetic Information Processing > Replication and repair

Genes:
- H9L22_06020: Ku protein [K10979]
- H9L22_05980: ATP-dependent DNA ligase [K01971; EC 6.5.1.1]
- H9L22_17125: DNA ligase [K01971; EC 6.5.1.1]
